Organism: Fonticella tunisiensis. Proteins placed by automatic annotation (unreviewed entries).

Member: glutathione gamma-glutamate hydrolase (EC 3.4.19.13); gamma-glutamyltransferase (EC 2.3.2.2). Genes: EDD71_1394 (A0A4R7K681)
  an S-substituted glutathione + H2O = an S-substituted L-cysteinylglycine + L-glutamate [RHEA:59468]
  an N-terminal (5-L-glutamyl)-[peptide] + an alpha-amino acid = 5-L-glutamyl amino acid + an N-terminal L-alpha-aminoacyl-[peptide] [RHEA:23904]
  glutathione + H2O = L-cysteinylglycine + L-glutamate [RHEA:28807]

Pathway: glutathione metabolism (sulfur metabolism) in Fonticella tunisiensis.
